Gut microbiome atlas model msp_1527: genome-scale metabolic model of unclassified Lachnospiraceae (metagenomic species pangenome msp_1527)
An automatically built model of a metagenomic species pangenome from the Human Gut Microbiome Atlas. It has no gene rules.

The model has 1263 reactions, 1260 metabolites and 0 genes. Metabolites by compartment: cytosol 1122, boundary 137, extracellularC 1.
The model file names no subsystems; reactions are grouped by the subsystem or pathway that their identifiers have in BiGG, VMH, KEGG or MetaCyc, so a group may be only a fragment of its pathway.

Subsystems (reactions, genes):
- Reactions with no subsystem: 358, 0
- Transport: 148, 0
- Exchange and demand reactions: 128, 0
- Purine metabolism: 52, 0
- Pyrimidine metabolism: 41, 0
- Porphyrin and chlorophyll metabolism: 35, 0
- Fatty acid biosynthesis: 33, 0
- Cysteine and methionine metabolism: 27, 0
- Arginine and proline metabolism: 20, 0
- Phenylalanine, tyrosine and tryptophan biosynthesis: 16, 0
- Terpenoid backbone biosynthesis: 16, 0
- Aminoacyl-tRNA biosynthesis: 16, 0
- Lysine biosynthesis: 14, 0
- Nicotinate and nicotinamide metabolism: 13, 0
- Alanine, aspartate and glutamate metabolism: 13, 0
- Glycolysis / Gluconeogenesis: 12, 0
- Starch and sucrose metabolism: 12, 0
- Glycine, serine and threonine metabolism: 12, 0
- One carbon pool by folate: 12, 0
- Pantothenate and CoA biosynthesis: 11, 0
- Amino sugar and nucleotide sugar metabolism: 11, 0
- Pentose phosphate pathway: 11, 0
- Thiamine metabolism: 10, 0
- Citrate cycle (TCA cycle): 9, 0
- Valine, leucine and isoleucine biosynthesis: 9, 0
- Histidine metabolism: 9, 0
- Pyruvate metabolism: 8, 0
- Folate biosynthesis: 8, 0
- Glycerolipid metabolism: 8, 0
- Peptidoglycan biosynthesis: 8, 0
- Drug metabolism - other enzymes: 8, 0
- Galactose metabolism: 7, 0
- Glycerophospholipid metabolism: 7, 0
- Benzoate degradation: 7, 0
- Nitrogen metabolism: 6, 0
- Streptomycin biosynthesis: 6, 0
- beta-Alanine metabolism: 6, 0
- Chloroalkane and chloroalkene degradation: 6, 0
- Biosynthesis of unsaturated fatty acids: 6, 0
- Pentose and glucuronate interconversions: 5, 0
- Glyoxylate and dicarboxylate metabolism: 5, 0
- Valine, leucine and isoleucine degradation: 5, 0
- Butanoate metabolism: 5, 0
- Riboflavin metabolism: 4, 0
- Vitamin B6 metabolism: 4, 0
- Glutathione metabolism: 4, 0
- Sulfur metabolism: 4, 0
- Phenylalanine metabolism: 4, 0
- Sphingolipid metabolism: 4, 0
- Primary bile acid biosynthesis: 4, 0
- Chlorocyclohexane and chlorobenzene degradation: 4, 0
- D-Glutamine and D-glutamate metabolism: 3, 0
- Lysine degradation: 3, 0
- Methane metabolism: 3, 0
- Propanoate metabolism: 3, 0
- Inositol phosphate metabolism: 3, 0
- D-Alanine metabolism: 2, 0
- Synthesis and degradation of ketone bodies: 2, 0
- Biotin metabolism: 2, 0
- Fructose and mannose metabolism: 2, 0
- Cyanoamino acid metabolism: 2, 0
- Tryptophan metabolism: 2, 0
- Ascorbate and aldarate metabolism: 2, 0
- Phenylpropanoid biosynthesis: 2, 0
- Butirosin and neomycin biosynthesis: 2, 0
- adenosylcobalamin biosynthesis II (aerobic): 2, 0
- Ether lipid metabolism: 2, 0
- (aminomethyl)phosphonate degradation: 1, 0
- superoxide radicals degradation: 1, 0
- glucose and glucose-1-phosphate degradation: 1, 0
- superpathway of chorismate metabolism: 1, 0
- S-methyl-5-thio-alpha-D-ribose 1-phosphate degradation II: 1, 0
- Ubiquinone and other terpenoid-quinone biosynthesis: 1, 0
- Carbon fixation in photosynthetic organisms: 1, 0
- Fatty acid elongation: 1, 0
- Toluene degradation: 1, 0
- sedoheptulose bisphosphate bypass: 1, 0
- L-lysine biosynthesis I: 1, 0
- Taurine and hypotaurine metabolism: 1, 0
- superpathway of seleno-compound metabolism: 1, 0
- enterobacterial common antigen biosynthesis: 1, 0
- lactose degradation II: 1, 0
- Styrene degradation: 1, 0
- Xylene degradation: 1, 0
- Limonene and pinene degradation: 1, 0
- Polyketide sugar unit biosynthesis: 1, 0
- Biosynthesis of ansamycins: 1, 0
- Biosynthesis of vancomycin group antibiotics: 1, 0
- Metabolism of xenobiotics by cytochrome P450: 1, 0
- long-chain fatty acid activation: 1, 0
- N-Glycan biosynthesis: 1, 0
- Fatty Acid Degradation: 1, 0
- Glycosphingolipid biosynthesis - ganglio series: 1, 0
- Penicillin and cephalosporin biosynthesis: 1, 0
- UREA CYCLE: 1, 0
- vancomycin resistance I: 1, 0
- superpathway of fatty acid biosynthesis II (plant): 1, 0
- superpathway of phospholipid biosynthesis I (bacteria): 1, 0
- Selenocompound metabolism: 1, 0
- sulfide oxidation III (persulfide dioxygenase): 1, 0
- ATP biosynthesis: 1, 0
- L-leucine degradation I: 1, 0

Biomass reaction Biomass_Bacteria: 54.613 H2O + 59.98 ATP + 0.001787 NAD + 4.5e-05 NADH + 0.000335 NADPH + 0.000112 NADP + 0.000168 CoA + 0.01128 NH3 + 0.000223 FAD + 0.000223 Pyridoxal phosphate + 0.000223 S-Adenosyl-L-methionine + 0.000279 Acetyl-CoA + 0.2557 L-Glutamate + 0.000223 Heme + 0.003008 Mn2+ + 0.5953 Glycine + 0.003008 Zn2+ + 0.4991 L-Alanine + 0.2091 GTP + 0.3334 L-Lysine + 0.2342 L-Aspartate + 0.000223 GSH + 0.00376 Sulfate + 0.2874 L-Arginine + 0.1298 CTP + 0.2557 L-Glutamine + 0.2097 L-Serine + 0.000223 TPP + 0.003008 Cu2+ + 0.1493 L-Methionine + 0.1401 UTP + 0.004512 Ca2+ + 0.05523 L-Tryptophan + 0.18 L-Phenylalanine + 0.134 L-Tyrosine + 3.1e-05 Malonyl-CoA + 9.8e-05 Succinyl-CoA + 0.08899 L-Cysteine + 0.000223 Tetrahydrofolate + 0.004512 Cl- + 0.4378 L-Leucine + 0.02481 dATP + 0.03327 Putrescine + 0.0921 L-Histidine + 0.000223 5-10-Methylenetetrahydrofolate + 0.2148 L-Proline + 0.2342 L-Asparagine + 0.003008 Co2+ + 0.4119 L-Valine + 0.2465 L-Threonine + 0.000223 10-Formyltetrahydrofolate + 0.000223 Chorismate + 0.000223 Riboflavin + 0.02561 dGTP + 0.007519 Mg + 0.006744 Spermidine + 0.2823 L-Isoleucine + 0.000223 5-Methyltetrahydrofolate + 0.02561 dCTP + 0.02481 TTP + 0.000223 Siroheme + 5.5e-05 Bactoprenyl diphosphate + 0.006767 Fe2+ + 0.006767 fe3 + 0.001345 two linked disacharide tripeptide murein units (uncrosslinked, middle of chain) + 0.000605 two disacharide linked murein units, tripeptide crosslinked tetrapeptide (A2pm->D-ala) (middle of chain) + 0.005381 two linked disacharide tetrapeptide murein units (uncrosslinked, middle of chain) + 0.005448 two disacharide linked murein units, tetrapeptide corsslinked tetrapeptide (A2pm->D-ala) (middle of chain) + 0.000673 three disacharide linked murein units (tetrapeptide crosslinked tetrapeptide (A2pm->D-ala) & tetrapeptide corsslinked tetrapeptide (A2pm->D-ala)) (middle of chain) => 59.81 ADP + 58.8062 Phosphate + 0.7498 PPi + 59.81 H+ + Biomass